One subsystem of AGORA2 Fulvimarina pelagi HTCC2506, a genome-scale metabolic model of Fulvimarina pelagi HTCC2506, version 2.01: 6 reactions and 7 genes.

1. 2,5-dioxopentanoate:NADP+ 5-oxidoreductase, EC 1.2.1.3, 1.2.1.26
   2,5-Dioxopentanoate + H2O + NADP+ <-> 2-Oxoglutarate + 2 H+ + NADPH  (cytosol)
   Genes: FP2506_RS08450

2. arabinose-5-phosphate isomerase, EC 5.3.1.13
   D-ribulose 5-phosphate(2-) <-> D-Arabinose 5-phosphate  (cytosol)
   Genes: FP2506_RS09840

3. 2-dehydro-3-deoxygluconokinase, EC 2.7.1.178, 2.7.1.45
   2-Dehydro-3-deoxy-D-gluconate + ATP -> 2-Dehydro-3-deoxy-D-gluconate 6-phosphate + ADP + H+  (cytosol)
   Genes: FP2506_RS11315

4. ATP:D-ribulose-5-phosphate 1-phosphotransferase, EC 2.7.1.19
   ATP + D-ribulose 5-phosphate(2-) <-> ADP + H+ + D-Ribulose 1,5-bisphosphate  (cytosol)
   Genes: FP2506_RS09165

5. ribitol dehydrogenase, EC 1.1.1.56
   NAD+ + D-ribitol <-> H+ + NADH + D-ribulose  (cytosol)
   Genes: FP2506_RS10850 or FP2506_RS01230

6. xylose isomerase, EC 5.3.1.5
   aldehydo-D-xylose <-> D-xylulose  (cytosol)
   Genes: FP2506_RS11130

Genes: FP2506_RS08450, FP2506_RS09840, FP2506_RS11315, FP2506_RS09165, FP2506_RS10850, FP2506_RS01230, FP2506_RS11130

Subsystem: Pentose and glucuronate interconversions